UDP-N-acetyl-alpha-D-glucosamine biosynthesis in Methanomethylovorans hollandica DSM 15978

Class: Nucleotide-sugar biosynthesis. Proteins placed by automatic annotation (unreviewed entries).

Sub-pathway: UDP-N-acetyl-alpha-D-glucosamine from N-acetyl-alpha-D-glucosamine 1-phosphate
Step 1 of 1: UDP-N-acetylglucosamine diphosphorylase (EC 2.7.7.23); glucosamine-1-phosphate N-acetyltransferase (EC 2.3.1.157). Genes: Metho_1847 (L0KX54), Metho_1850 (L0KZA7)
  N-acetyl-alpha-D-glucosamine 1-phosphate + UTP + H(+) = UDP-N-acetyl-alpha-D-glucosamine + diphosphate [RHEA:13509]
  alpha-D-glucosamine 1-phosphate + acetyl-CoA = N-acetyl-alpha-D-glucosamine 1-phosphate + CoA + H(+) [RHEA:13725]
